One subsystem of AGORA2 Bifidobacterium animalis subsp animalis YL2, a genome-scale metabolic model of Bifidobacterium animalis subsp animalis YL2, version 2.01: 5 reactions and 8 genes.

1. 5aizc decarboxylase, EC 4.1.1.21
   5-amino-1-(5-phospho-D-ribosyl)imidazole-4-carboxylate + H+ → 5-amino-1-(5-phospho-D-ribosyl)imidazole + CO2  (cytosol)
   Genes: (Bifidobacterium_animalis_subsp_animalis_YL2__.RAST.CDS.1730 and Bifidobacterium_animalis_subsp_animalis_YL2__.RAST.CDS.1729) or Bifidobacterium_animalis_subsp_animalis_YL2__.RAST.CDS.1729 or Bifidobacterium_animalis_subsp_animalis_YL2__.RAST.CDS.1730
   MetaNetX MNXR81638

2. Adenosine Deaminase, EC 3.5.4.4
   Adenosine + H2O + H+ → Inosine + Ammonium  (cytosol)
   Genes: Bifidobacterium_animalis_subsp_animalis_YL2__.RAST.CDS.1374
   Rhea 24411; KEGG R01560; MetaNetX MNXR95432

3. adenosine hydrolase, EC 3.2.2.8
   Adenosine + H2O → Adenine + D-ribose  (cytosol)
   Genes: Bifidobacterium_animalis_subsp_animalis_YL2__.RAST.CDS.1094 or Bifidobacterium_animalis_subsp_animalis_YL2__.RAST.CDS.760
   MetaNetX MNXR68287

4. 5-Nucleotidase (IMP), EC 3.1.3.5, 3.1.3.99
   H2O + IMP → Inosine + phosphate  (cytosol)
   Genes: Bifidobacterium_animalis_subsp_animalis_YL2__.RAST.CDS.132
   Rhea 27721; KEGG R01126; MetaNetX MNXR102030

5. xanthine phosphoribosyltransferase, EC 2.4.2.22, 2.4.2.8
   5-Phospho-alpha-D-ribose 1-diphosphate + Xanthine → Diphosphate + Xanthosine 5-phosphate  (cytosol)
   Genes: Bifidobacterium_animalis_subsp_animalis_YL2__.RAST.CDS.102 or Bifidobacterium_animalis_subsp_animalis_YL2__.RAST.CDS.1387
   KEGG R02142; MetaNetX MNXR105243

Subsystem: Purine catabolism